Organism: Magnolia biondii
Source: MapMan bin assignment (PLAZA 5.0)

Genes assigned to this bin (1):
- MBI07_g31086_MAGBIO

MapMan bin: Cell cycle organisation > cytokinesis > phragmoplast microtubule organization > microtubule-based motor protein (Kinesin-10)
Identifier: 13.4.3.4
Parent bin: Cell cycle organisation > cytokinesis > phragmoplast microtubule organization
